Organism: Pseudidiomarina tainanensis. Proteins placed by automatic annotation (unreviewed entries).

Sub-pathway: phenylpyruvate from prephenate
Step 1 of 1: prephenate dehydratase (EC 4.2.1.51). Genes: SAMN04488070_1825 (A0A1I6HIK4), DET45_11913 (A0A317Q053)
  prephenate + H(+) = 3-phenylpyruvate + CO2 + H2O [RHEA:21648]

Pathway: L-phenylalanine biosynthesis (amino-acid biosynthesis) in Pseudidiomarina tainanensis.
